phytol degradation in Hypericibacter adhaerens
Subsystem of Hypericibacter-adhaerens (paromita98/RECONSTRUCTION-OF-GENOME-SCALE-METABOLIC-MODEL), a genome-scale metabolic model of Hypericibacter adhaerens. It holds 80 reactions and 45 genes.

1. 2,5-dioxopentanoate:NADP+ 5-oxidoreductase, EC 1.2.1.3, 1.1.1.70
   H2O + NADP + 2,5-Dioxopentanoate ⇌ 2 H+ + 2-Oxoglutarate + NADPH  (cytosol)
   Genes: NZ_CP042582_1_1089426_1090826 or NZ_CP042582_1_1453657_1452206 or NZ_CP042582_1_1991467_1992936 or NZ_CP042582_1_2425901_2427379 or NZ_CP042582_1_2951513_2950020 or NZ_CP042582_1_2965611_2967056 or NZ_CP042582_1_3060313_3058838 or NZ_CP042582_1_3361467_3360052 or NZ_CP042582_1_4032041_4030596 or NZ_CP042582_1_4076537_4075089 or NZ_CP042582_1_4664060_4662630 or NZ_CP042582_1_5062101_5063570 or NZ_CP042582_1_5118402_5119871 or NZ_CP042582_1_5321952_5320549 or NZ_CP042582_1_5355824_5357293 or NZ_CP042582_1_714560_713142 or NZ_CP042582_1_716219_714801 or NZ_CP042582_1_722173_720722 or NZ_CP042582_1_957143_958567

2. Ethanol:NAD+ oxidoreductase, EC 1.1.1.1
   NAD + Ethanol ⇌ H+ + NADH + Acetaldehyde  (cytosol)
   Genes: NZ_CP042582_1_1403109_1404215

3. Acetaldehyde:NAD+ oxidoreductase, EC 1.2.1.5
   H2O + NAD + Acetaldehyde → 2 H+ + NADH + Acetate  (cytosol)
   Genes: NZ_CP042582_1_1089426_1090826 or NZ_CP042582_1_1453657_1452206 or NZ_CP042582_1_1991479_1992948 or NZ_CP042582_1_2425901_2427379 or NZ_CP042582_1_2951513_2950020 or NZ_CP042582_1_2965782_2967065 or NZ_CP042582_1_3060313_3058838 or NZ_CP042582_1_3361473_3360076 or NZ_CP042582_1_4032050_4030602 or NZ_CP042582_1_4076537_4075089 or NZ_CP042582_1_5062101_5063570 or NZ_CP042582_1_5118414_5119880 or NZ_CP042582_1_5355824_5357293 or NZ_CP042582_1_714560_713142 or NZ_CP042582_1_716219_714801 or NZ_CP042582_1_722167_720719 or NZ_CP042582_1_957101_958552

4. 3-aminopropanal:NAD+ oxidoreductase, EC 1.2.1.5
   2 H+ + NADH + beta-Alanine ⇌ H2O + NAD + 3-Aminopropanal  (cytosol)
   Genes: NZ_CP042582_1_1089426_1090826 or NZ_CP042582_1_1453657_1452206 or NZ_CP042582_1_1991479_1992948 or NZ_CP042582_1_2425901_2427379 or NZ_CP042582_1_2951513_2950020 or NZ_CP042582_1_2965602_2967047 or NZ_CP042582_1_3060313_3058838 or NZ_CP042582_1_3361473_3360076 or NZ_CP042582_1_4032050_4030602 or NZ_CP042582_1_4076537_4075089 or NZ_CP042582_1_5062101_5063570 or NZ_CP042582_1_5118402_5119871 or NZ_CP042582_1_5355824_5357293 or NZ_CP042582_1_714560_713142 or NZ_CP042582_1_716219_714801 or NZ_CP042582_1_722167_720719 or NZ_CP042582_1_957101_958552

5. Glycerol:NAD+ oxidoreductase, EC 1.1.1.21, 1.1.1.139
   NAD + Glycerol ⇌ H+ + NADH + D-Glyceraldehyde  (cytosol)
   Genes: NZ_CP042582_1_1403109_1404215 or NZ_CP042582_1_4538686_4539510 or NZ_CP042582_1_4682220_4681402

6. D-Glyceraldehyde:NAD+ oxidoreductase, EC 1.2.1.3, 1.1.1.70
   H2O + NAD + D-Glyceraldehyde → 2 H+ + NADH + Glycerate  (cytosol)
   Genes: NZ_CP042582_1_1089426_1090826 or NZ_CP042582_1_1453657_1452206 or NZ_CP042582_1_1991488_1992942 or NZ_CP042582_1_2425901_2427379 or NZ_CP042582_1_2951513_2950020 or NZ_CP042582_1_2965602_2967047 or NZ_CP042582_1_3060313_3058838 or NZ_CP042582_1_3361467_3360052 or NZ_CP042582_1_4032050_4030602 or NZ_CP042582_1_4076537_4075089 or NZ_CP042582_1_5062143_5063585 or NZ_CP042582_1_5118402_5119871 or NZ_CP042582_1_5355824_5357293 or NZ_CP042582_1_714560_713142 or NZ_CP042582_1_716219_714801 or NZ_CP042582_1_722218_720725 or NZ_CP042582_1_957143_958567

7. Butanoate:CoA ligase (AMP-forming), EC 6.2.1.3
   ATP + CoA + Butyrate → PPi + H+ + AMP + Butyryl-CoA  (cytosol)
   Genes: NZ_CP042582_1_3287269_3285674

8. hexadecanoyl-CoA:NADP+ trans-2-oxidoreductase, EC 1.3.1.38
   H+ + NADPH + (2E)-Hexadecenoyl-CoA → NADP + Palmitoyl-CoA  (cytosol)
   Genes: NZ_CP042582_1_129505_130629 or NZ_CP042582_1_1914783_1915382 or NZ_CP042582_1_4184421_4183693

9. Palmitate:CoA ligase (AMP-forming), EC 6.2.1.3
   ATP + CoA + Palmitate → PPi + H+ + AMP + Palmitoyl-CoA  (cytosol)
   Genes: NZ_CP042582_1_3287269_3285674

10. 4-Aminobutyraldehyde:NAD+ oxidoreductase, EC 1.2.1.3, 1.1.1.70
   H2O + NADP + 4-Aminobutanal → 2 H+ + NADPH + GABA  (cytosol)
   Genes: NZ_CP042582_1_1089426_1090826 or NZ_CP042582_1_1453657_1452206 or NZ_CP042582_1_1991488_1992942 or NZ_CP042582_1_2425901_2427379 or NZ_CP042582_1_2951513_2950020 or NZ_CP042582_1_2965602_2967047 or NZ_CP042582_1_3060313_3058838 or NZ_CP042582_1_3361467_3360052 or NZ_CP042582_1_4032050_4030602 or NZ_CP042582_1_4076537_4075089 or NZ_CP042582_1_5062143_5063585 or NZ_CP042582_1_5118402_5119871 or NZ_CP042582_1_5355824_5357293 or NZ_CP042582_1_714560_713142 or NZ_CP042582_1_716219_714801 or NZ_CP042582_1_722218_720725 or NZ_CP042582_1_957143_958567

11. Retinol:NAD+ oxidoreductase, EC 1.1.1.1
   NAD + Retinol ⇌ H+ + NADH + Retinal  (cytosol)
   Genes: NZ_CP042582_1_1403109_1404215

12. Propane-1,3-diol:NAD+ 1-oxidoreductase, EC 1.1.1.1
   H+ + NADH + Propanal ⇌ NAD + Optal  (cytosol)
   Genes: NZ_CP042582_1_1403109_1404215

13. 4-aminobutanal:NAD+ 1-oxidoreductase, EC 1.2.1.3, 1.1.1.70
   H2O + NAD + 4-Aminobutanal → 2 H+ + NADH + GABA  (cytosol)
   Genes: NZ_CP042582_1_1089426_1090826 or NZ_CP042582_1_1453657_1452206 or NZ_CP042582_1_1991488_1992942 or NZ_CP042582_1_2425901_2427379 or NZ_CP042582_1_2951513_2950020 or NZ_CP042582_1_2965602_2967047 or NZ_CP042582_1_3060313_3058838 or NZ_CP042582_1_3361467_3360052 or NZ_CP042582_1_4032050_4030602 or NZ_CP042582_1_4076537_4075089 or NZ_CP042582_1_5062143_5063585 or NZ_CP042582_1_5118402_5119871 or NZ_CP042582_1_5355824_5357293 or NZ_CP042582_1_714560_713142 or NZ_CP042582_1_716219_714801 or NZ_CP042582_1_722173_720722 or NZ_CP042582_1_957143_958567

14. Phenylethylalcohol:NAD+ oxidoreductase, EC 1.1.1.1
   NAD + 2-phenylethanol ⇌ H+ + NADH + alpha-Tolualdehyde  (cytosol)
   Genes: NZ_CP042582_1_1403109_1404215

15. Indole-3-acetaldehyde:NAD+ oxidoreductase, EC 1.2.1.3, 1.1.1.70
   H2O + NAD + Indoleacetaldehyde ⇌ 2 H+ + NADH + Indoleacetate  (cytosol)
   Genes: NZ_CP042582_1_1089426_1090826 or NZ_CP042582_1_1453657_1452206 or NZ_CP042582_1_1991488_1992942 or NZ_CP042582_1_2425901_2427379 or NZ_CP042582_1_2951513_2950020 or NZ_CP042582_1_2965602_2967047 or NZ_CP042582_1_3060313_3058838 or NZ_CP042582_1_3361467_3360052 or NZ_CP042582_1_4032050_4030602 or NZ_CP042582_1_4076537_4075089 or NZ_CP042582_1_5062143_5063585 or NZ_CP042582_1_5118402_5119871 or NZ_CP042582_1_5355824_5357293 or NZ_CP042582_1_714560_713142 or NZ_CP042582_1_716219_714801 or NZ_CP042582_1_722218_720725 or NZ_CP042582_1_957143_958567

16. 2-Propyn-1-al:NAD+ oxidoreductase, EC 1.2.1.3, 1.1.1.70
   H2O + NAD + 2-Propyn-1-al ⇌ 2 H+ + NADH + Propynoate  (cytosol)
   Genes: NZ_CP042582_1_1089426_1090826 or NZ_CP042582_1_1453657_1452206 or NZ_CP042582_1_1991488_1992942 or NZ_CP042582_1_2425901_2427379 or NZ_CP042582_1_2951513_2950020 or NZ_CP042582_1_2965602_2967047 or NZ_CP042582_1_3060313_3058838 or NZ_CP042582_1_3361467_3360052 or NZ_CP042582_1_4032050_4030602 or NZ_CP042582_1_4076537_4075089 or NZ_CP042582_1_5062143_5063585 or NZ_CP042582_1_5118402_5119871 or NZ_CP042582_1_5355824_5357293 or NZ_CP042582_1_714560_713142 or NZ_CP042582_1_716219_714801 or NZ_CP042582_1_722218_720725 or NZ_CP042582_1_957143_958567

17. D-Glucuronolactone:NAD+ oxidoreductase, EC 1.2.1.3, 1.1.1.70
   2 H2O + NAD + Glucurone → 3 H+ + NADH + D-Glucarate  (cytosol)
   Genes: NZ_CP042582_1_1089426_1090826 or NZ_CP042582_1_1453657_1452206 or NZ_CP042582_1_1991488_1992942 or NZ_CP042582_1_2425901_2427379 or NZ_CP042582_1_2951513_2950020 or NZ_CP042582_1_2965602_2967047 or NZ_CP042582_1_3060313_3058838 or NZ_CP042582_1_3361467_3360052 or NZ_CP042582_1_4032050_4030602 or NZ_CP042582_1_4076537_4075089 or NZ_CP042582_1_5062143_5063585 or NZ_CP042582_1_5118402_5119871 or NZ_CP042582_1_5355824_5357293 or NZ_CP042582_1_714560_713142 or NZ_CP042582_1_716219_714801 or NZ_CP042582_1_722218_720725 or NZ_CP042582_1_957143_958567

18. 4-Trimethylammoniobutanal:NAD+ 1-oxidoreductase, EC 1.2.1.3, 1.1.1.70
   H2O + NAD + 4-Trimethylammoniobutanal ⇌ 2 H+ + NADH + gamma-butyrobetaine  (cytosol)
   Genes: NZ_CP042582_1_1089426_1090826 or NZ_CP042582_1_1453657_1452206 or NZ_CP042582_1_1991479_1992948 or NZ_CP042582_1_2425901_2427379 or NZ_CP042582_1_2951513_2950020 or NZ_CP042582_1_2965629_2967080 or NZ_CP042582_1_3060313_3058838 or NZ_CP042582_1_3361467_3360052 or NZ_CP042582_1_4032008_4030599 or NZ_CP042582_1_4076537_4075089 or NZ_CP042582_1_4664108_4662582 or NZ_CP042582_1_5062143_5063585 or NZ_CP042582_1_5118414_5119880 or NZ_CP042582_1_5321901_5320552 or NZ_CP042582_1_5355824_5357293 or NZ_CP042582_1_714560_713142 or NZ_CP042582_1_716219_714801 or NZ_CP042582_1_722155_720719 or NZ_CP042582_1_957143_958567

19. 3,4-Dihydroxyphenylacetaldehyde:NAD+ oxidoreductase, EC 1.2.1.29
   H2O + NAD + Protocatechuatealdehyde ⇌ 2 H+ + NADH + Homoprotocatechuate  (cytosol)
   Genes: NZ_CP042582_1_1089414_1090832 or NZ_CP042582_1_1453657_1452206 or NZ_CP042582_1_1991479_1992948 or NZ_CP042582_1_2425892_2427355 or NZ_CP042582_1_2951513_2950020 or NZ_CP042582_1_2965602_2967047 or NZ_CP042582_1_3060313_3058838 or NZ_CP042582_1_3361473_3360076 or NZ_CP042582_1_4032008_4030599 or NZ_CP042582_1_4076537_4075089 or NZ_CP042582_1_4664084_4662636 or NZ_CP042582_1_5062101_5063570 or NZ_CP042582_1_5118414_5119880 or NZ_CP042582_1_5355824_5357293 or NZ_CP042582_1_714560_713142 or NZ_CP042582_1_716219_714801 or NZ_CP042582_1_722167_720719 or NZ_CP042582_1_957101_958552

20. trans-Oct-2-enoyl-CoA reductase, EC 1.3.1.38
   H+ + NADPH + (2E)-Octenoyl-CoA → NADP + Octanoyl-CoA  (cytosol)
   Genes: NZ_CP042582_1_129505_130629 or NZ_CP042582_1_1914783_1915382 or NZ_CP042582_1_4184421_4183693

21. trans-Dodec-2-enoyl-CoA reductase, EC 1.3.1.38
   H+ + NADPH + (2E)-Dodecenoyl-CoA → NADP + Lauroyl-CoA  (cytosol)
   Genes: NZ_CP042582_1_129505_130629 or NZ_CP042582_1_1914783_1915382 or NZ_CP042582_1_4184421_4183693

22. (S)-Methylmalonate semialdehyde:NAD+ oxidoreductase, EC 1.2.1.3, 1.1.1.70
   H2O + NAD + 3-Oxo-2-methylpropanoate ⇌ 2 H+ + NADH + Methylmalonate  (cytosol)
   Genes: NZ_CP042582_1_1089426_1090826 or NZ_CP042582_1_1453657_1452206 or NZ_CP042582_1_1991488_1992942 or NZ_CP042582_1_2425901_2427379 or NZ_CP042582_1_2951513_2950020 or NZ_CP042582_1_2965602_2967047 or NZ_CP042582_1_3060313_3058838 or NZ_CP042582_1_3361467_3360052 or NZ_CP042582_1_4032050_4030602 or NZ_CP042582_1_4076537_4075089 or NZ_CP042582_1_5062143_5063585 or NZ_CP042582_1_5118402_5119871 or NZ_CP042582_1_5355824_5357293 or NZ_CP042582_1_714560_713142 or NZ_CP042582_1_716219_714801 or NZ_CP042582_1_722218_720725 or NZ_CP042582_1_957143_958567

23. trans-Tetradec-2-enoyl-CoA reductase, EC 1.3.1.38
   H+ + NADPH + (2E)-Tetradecenoyl-CoA → NADP + Myristoyl-CoA  (cytosol)
   Genes: NZ_CP042582_1_129505_130629 or NZ_CP042582_1_1914783_1915382 or NZ_CP042582_1_4184421_4183693

24. Imidazole acetaldehyde:NAD+ oxidoreductase, EC 1.2.1.3, 1.1.1.70
   H2O + NAD + Imidazole acetaldehyde ⇌ 2 H+ + NADH + 4-Imidazoleacetate  (cytosol)
   Genes: NZ_CP042582_1_1089426_1090826 or NZ_CP042582_1_1453657_1452206 or NZ_CP042582_1_1991488_1992942 or NZ_CP042582_1_2425901_2427379 or NZ_CP042582_1_2951513_2950020 or NZ_CP042582_1_2965602_2967047 or NZ_CP042582_1_3060313_3058838 or NZ_CP042582_1_3361467_3360052 or NZ_CP042582_1_4032050_4030602 or NZ_CP042582_1_4076537_4075089 or NZ_CP042582_1_5062143_5063585 or NZ_CP042582_1_5118402_5119871 or NZ_CP042582_1_5355824_5357293 or NZ_CP042582_1_714560_713142 or NZ_CP042582_1_716219_714801 or NZ_CP042582_1_722218_720725 or NZ_CP042582_1_957143_958567

25. 4-Hydroxyphenylethanol:NAD+ oxidoreductase, EC 1.1.1.1
   NAD + Tyrosol ⇌ H+ + NADH + 4-Hydroxyphenylacetaldehyde  (cytosol)
   Genes: NZ_CP042582_1_1403109_1404215

26. trans-Dec-2-enoyl-CoA reductase, EC 1.3.1.38
   H+ + NADPH + (2E)-Decenoyl-CoA → NADP + Decanoyl-CoA  (cytosol)
   Genes: NZ_CP042582_1_129505_130629 or NZ_CP042582_1_1914783_1915382 or NZ_CP042582_1_4184421_4183693

27. rxn03282, EC 1.1.1.1
   NAD + 5beta-Cholestane-3alpha,7alpha,26-triol ⇌ H+ + NADH + 3alpha,7alpha-Dihydroxy-5beta-cholestan-26-al  (cytosol)
   Genes: NZ_CP042582_1_1403109_1404215

28. 3alpha,7alpha-Dihydroxy-5beta-cholestan-26-al:NAD+ oxidoreductase, EC 1.2.1.3, 1.1.1.70
   H2O + NAD + 3alpha,7alpha-Dihydroxy-5beta-cholestan-26-al ⇌ 2 H+ + NADH + 3alpha,7alpha-Dihydroxy-5beta-cholestanate  (cytosol)
   Genes: NZ_CP042582_1_1089426_1090826 or NZ_CP042582_1_1453657_1452206 or NZ_CP042582_1_1991488_1992942 or NZ_CP042582_1_2425901_2427379 or NZ_CP042582_1_2951513_2950020 or NZ_CP042582_1_2965602_2967047 or NZ_CP042582_1_3060313_3058838 or NZ_CP042582_1_3361467_3360052 or NZ_CP042582_1_4032050_4030602 or NZ_CP042582_1_4076537_4075089 or NZ_CP042582_1_5062143_5063585 or NZ_CP042582_1_5118402_5119871 or NZ_CP042582_1_5355824_5357293 or NZ_CP042582_1_714560_713142 or NZ_CP042582_1_716219_714801 or NZ_CP042582_1_722218_720725 or NZ_CP042582_1_957143_958567

29. 3,4-Dihydroxyphenylethyleneglycol:NAD+ oxidoreductase, EC 1.1.1.1
   NAD + 3,4-Dihydroxyphenylethyleneglycol ⇌ H+ + NADH + 3,4-Dihydroxymandelaldehyde  (cytosol)
   Genes: NZ_CP042582_1_1403109_1404215

30. 3,4-Dihydroxymandelaldehyde:NAD+ oxidoreductase, EC 1.2.1.5
   H2O + NAD + 3,4-Dihydroxymandelaldehyde ⇌ 2 H+ + NADH + Dihydroxymandelic acid  (cytosol)
   Genes: NZ_CP042582_1_1089426_1090826 or NZ_CP042582_1_1453657_1452206 or NZ_CP042582_1_1991479_1992948 or NZ_CP042582_1_2425901_2427379 or NZ_CP042582_1_2951513_2950020 or NZ_CP042582_1_2965782_2967065 or NZ_CP042582_1_3060313_3058838 or NZ_CP042582_1_3361473_3360076 or NZ_CP042582_1_4032050_4030602 or NZ_CP042582_1_4076537_4075089 or NZ_CP042582_1_5062101_5063570 or NZ_CP042582_1_5118414_5119880 or NZ_CP042582_1_5355824_5357293 or NZ_CP042582_1_714560_713142 or NZ_CP042582_1_716219_714801 or NZ_CP042582_1_722167_720719 or NZ_CP042582_1_957101_958552

31. 3-Methoxy-4-hydroxyphenylglycolaldehyde:NAD+ oxidoreductase, EC 1.2.1.5
   H2O + NAD + 3-Methoxy-4-hydroxyphenylglycolaldehyde ⇌ 2 H+ + NADH + Vanillylmandelic acid  (cytosol)
   Genes: NZ_CP042582_1_1089426_1090826 or NZ_CP042582_1_1453657_1452206 or NZ_CP042582_1_1991479_1992948 or NZ_CP042582_1_2425901_2427379 or NZ_CP042582_1_2951513_2950020 or NZ_CP042582_1_2965782_2967065 or NZ_CP042582_1_3060313_3058838 or NZ_CP042582_1_3361473_3360076 or NZ_CP042582_1_4032050_4030602 or NZ_CP042582_1_4076537_4075089 or NZ_CP042582_1_5062101_5063570 or NZ_CP042582_1_5118414_5119880 or NZ_CP042582_1_5355824_5357293 or NZ_CP042582_1_714560_713142 or NZ_CP042582_1_716219_714801 or NZ_CP042582_1_722167_720719 or NZ_CP042582_1_957101_958552

32. 5-Hydroxyindoleacetaldehyde:NAD+ oxidoreductase, EC 1.2.1.3, 1.1.1.70
   H2O + NAD + 5-Hydroxyindoleacetaldehyde ⇌ 2 H+ + NADH + 5-Hydroxyindoleacetate  (cytosol)
   Genes: NZ_CP042582_1_1089426_1090826 or NZ_CP042582_1_1453657_1452206 or NZ_CP042582_1_1991488_1992942 or NZ_CP042582_1_2425901_2427379 or NZ_CP042582_1_2951513_2950020 or NZ_CP042582_1_2965602_2967047 or NZ_CP042582_1_3060313_3058838 or NZ_CP042582_1_3361467_3360052 or NZ_CP042582_1_4032050_4030602 or NZ_CP042582_1_4076537_4075089 or NZ_CP042582_1_5062143_5063585 or NZ_CP042582_1_5118402_5119871 or NZ_CP042582_1_5355824_5357293 or NZ_CP042582_1_714560_713142 or NZ_CP042582_1_716219_714801 or NZ_CP042582_1_722218_720725 or NZ_CP042582_1_957143_958567

33. N4-Acetylaminobutanal:NAD+ oxidoreductase, EC 1.2.1.3, 1.1.1.70
   H2O + NAD + N4-Acetylaminobutanal ⇌ 2 H+ + NADH + 4-Acetamidobutanoate  (cytosol)
   Genes: NZ_CP042582_1_1089426_1090826 or NZ_CP042582_1_1453657_1452206 or NZ_CP042582_1_1991488_1992942 or NZ_CP042582_1_2425901_2427379 or NZ_CP042582_1_2951513_2950020 or NZ_CP042582_1_2965602_2967047 or NZ_CP042582_1_3060313_3058838 or NZ_CP042582_1_3361467_3360052 or NZ_CP042582_1_4032050_4030602 or NZ_CP042582_1_4076537_4075089 or NZ_CP042582_1_5062143_5063585 or NZ_CP042582_1_5118402_5119871 or NZ_CP042582_1_5355824_5357293 or NZ_CP042582_1_714560_713142 or NZ_CP042582_1_716219_714801 or NZ_CP042582_1_722218_720725 or NZ_CP042582_1_957143_958567

34. Chloroacetaldehyde:NAD+ oxidoreductase, EC 1.2.1.3, 1.1.1.70
   H2O + NAD + 2-Chloroethanal ⇌ 2 H+ + NADH + Chloroacetic acid  (cytosol)
   Genes: NZ_CP042582_1_1089426_1090826 or NZ_CP042582_1_1453657_1452206 or NZ_CP042582_1_1991488_1992942 or NZ_CP042582_1_2425901_2427379 or NZ_CP042582_1_2951513_2950020 or NZ_CP042582_1_2965602_2967047 or NZ_CP042582_1_3060313_3058838 or NZ_CP042582_1_3361467_3360052 or NZ_CP042582_1_4032050_4030602 or NZ_CP042582_1_4076537_4075089 or NZ_CP042582_1_5062143_5063585 or NZ_CP042582_1_5118402_5119871 or NZ_CP042582_1_5355824_5357293 or NZ_CP042582_1_714560_713142 or NZ_CP042582_1_716219_714801 or NZ_CP042582_1_722218_720725 or NZ_CP042582_1_957143_958567

35. 3-Methylbutanol:NAD(P) oxidoreductase, EC 1.1.1.1
   NAD + Isoamyl alcohol ⇌ H+ + NADH + 3-Methylbutanal  (cytosol)
   Genes: NZ_CP042582_1_1403109_1404215

36. Aldehyde:NAD+ oxidoreductase, EC 1.2.1.3, 1.1.1.70
   H2O + NAD + Perillaldehyde ⇌ 2 H+ + NADH + Perillic acid  (cytosol)
   Genes: NZ_CP042582_1_1089426_1090826 or NZ_CP042582_1_1453657_1452206 or NZ_CP042582_1_1991488_1992942 or NZ_CP042582_1_2425901_2427379 or NZ_CP042582_1_2951513_2950020 or NZ_CP042582_1_2965602_2967047 or NZ_CP042582_1_3060313_3058838 or NZ_CP042582_1_3361467_3360052 or NZ_CP042582_1_4032050_4030602 or NZ_CP042582_1_4076537_4075089 or NZ_CP042582_1_5062143_5063585 or NZ_CP042582_1_5118402_5119871 or NZ_CP042582_1_5355824_5357293 or NZ_CP042582_1_714560_713142 or NZ_CP042582_1_716219_714801 or NZ_CP042582_1_722218_720725 or NZ_CP042582_1_957143_958567

37. 1-hydroxymethylnaphthalene:NAD+ oxidoreductase, EC 1.1.1.1
   NAD + 1-Naphthalenemethanol ⇌ H+ + NADH + 1-Naphthaldehyde  (cytosol)
   Genes: NZ_CP042582_1_1403109_1404215

38. (2-naphthyl)methanol:NAD+ oxidoreductase, EC 1.1.1.1
   NAD + (2-Naphthyl)methanol ⇌ H+ + NADH + 2-Naphthaldehyde  (cytosol)
   Genes: NZ_CP042582_1_1403109_1404215

39. trans-Hex-2-enoyl-CoA reductase, EC 1.3.1.38
   H+ + NADPH + (2E)-Hexenoyl-CoA → NADP + Hexanoyl-CoA  (cytosol)
   Genes: NZ_CP042582_1_129505_130629 or NZ_CP042582_1_1914783_1915382 or NZ_CP042582_1_4184421_4183693

40. Trichloroethanol:NAD+ oxidoreductase, EC 1.1.1.1
   H+ + NADH + Chloral hydrate → H2O + NAD + Trichloroethanol  (cytosol)
   Genes: NZ_CP042582_1_1403109_1404215

41. FACOAL140(ISO), EC 6.2.1.3
   ATP + CoA + fa1 → PPi + AMP + fa1coa  (cytosol)
   Genes: NZ_CP042582_1_3287269_3285674

42. FACOAL150(anteiso), EC 6.2.1.3
   ATP + CoA + fa4 → PPi + AMP + fa4coa  (cytosol)
   Genes: NZ_CP042582_1_3287269_3285674

43. FACOAL150(ISO), EC 6.2.1.3
   ATP + CoA + fa3 → PPi + AMP + fa3coa  (cytosol)
   Genes: NZ_CP042582_1_3287269_3285674

44. FACOAL160(ISO), EC 6.2.1.3
   ATP + CoA + fa6 → PPi + AMP + fa6coa  (cytosol)
   Genes: NZ_CP042582_1_3287269_3285674

45. FACOAL170(anteiso), EC 6.2.1.3
   ATP + CoA + fa12 → PPi + AMP + fa12coa  (cytosol)
   Genes: NZ_CP042582_1_3287269_3285674

46. FACOAL170(ISO), EC 6.2.1.3
   ATP + CoA + fa11 → PPi + AMP + fa11coa  (cytosol)
   Genes: NZ_CP042582_1_3287269_3285674

47. acyl-coenzyme A ligase, EC 6.2.1.3
   ATP + CoA + Myristic acid → PPi + H+ + AMP + Myristoyl-CoA  (cytosol)
   Genes: NZ_CP042582_1_3287269_3285674

48. rxn07575, EC 1.3.1.38
   NADPH + (2E)-Octadecenoyl-CoA → NADP + strcoa  (cytosol)
   Genes: NZ_CP042582_1_1914783_1915382 or NZ_CP042582_1_4184421_4183693

49. fatty-acid-CoA ligase (decanoate transport via vectoral Co-A coupling), EC 6.2.1.3
   ATP [cytosol] + CoA [cytosol] + H+ [extracellular space] + Decanoate [extracellular space] → PPi [cytosol] + 2 H+ [cytosol] + AMP [cytosol] + Decanoyl-CoA [cytosol]
   Genes: NZ_CP042582_1_3287269_3285674

50. fatty-acid-CoA ligase (dodecanoate transport via vectoral Co-A coupling), EC 6.2.1.3
   ATP [cytosol] + CoA [cytosol] + H+ [extracellular space] + ddca [extracellular space] → PPi [cytosol] + 2 H+ [cytosol] + AMP [cytosol] + Lauroyl-CoA [cytosol]
   Genes: NZ_CP042582_1_3287269_3285674

51. fatty-acid-CoA ligase (tetradecanoate transport via vectoral Co-A coupling), EC 6.2.1.3
   ATP [cytosol] + CoA [cytosol] + H+ [extracellular space] + Myristic acid [extracellular space] → PPi [cytosol] + 2 H+ [cytosol] + AMP [cytosol] + Myristoyl-CoA [cytosol]
   Genes: NZ_CP042582_1_3287269_3285674

52. fatty-acid-CoA ligase (tetradecenoate transport via vectoral Co-A coupling), EC 6.2.1.3
   ATP [cytosol] + CoA [cytosol] + H+ [extracellular space] + tetradecenoate [extracellular space] → PPi [cytosol] + H+ [cytosol] + AMP [cytosol] + Tetradecenoyl-CoA [cytosol]
   Genes: NZ_CP042582_1_3287269_3285674

53. fatty-acid-CoA ligase (hexadecanoate transport via vectoral Co-A coupling), EC 6.2.1.3
   ATP [cytosol] + CoA [cytosol] + H+ [extracellular space] + Palmitate [extracellular space] → PPi [cytosol] + 2 H+ [cytosol] + AMP [cytosol] + Palmitoyl-CoA [cytosol]
   Genes: NZ_CP042582_1_3287269_3285674

54. fatty-acid-CoA ligase (hexadecenoate transport via vectoral Co-A coupling), EC 6.2.1.3
   ATP [cytosol] + CoA [cytosol] + H+ [extracellular space] + hexadecenoate [extracellular space] → PPi [cytosol] + H+ [cytosol] + AMP [cytosol] + Hexadecenoyl-CoA [cytosol]
   Genes: NZ_CP042582_1_3287269_3285674

55. fatty-acid-CoA ligase (octadecanoate transport via vectoral Co-A coupling), EC 6.2.1.3
   ATP [cytosol] + CoA [cytosol] + H+ [extracellular space] + ocdca [extracellular space] → PPi [cytosol] + 2 H+ [cytosol] + AMP [cytosol] + strcoa [cytosol]
   Genes: NZ_CP042582_1_3287269_3285674

56. fatty-acid-CoA ligase (octadecenoate transport via vectoral Co-A coupling), EC 6.2.1.3
   ATP [cytosol] + CoA [cytosol] + H+ [extracellular space] + octadecenoate [extracellular space] → PPi [cytosol] + H+ [cytosol] + AMP [cytosol] + Octadecenoyl-CoA [cytosol]
   Genes: NZ_CP042582_1_3287269_3285674

57. fatty-acid-CoA ligase (hexanoate transport via vectoral Co-A coupling), EC 6.2.1.3
   ATP [cytosol] + CoA [cytosol] + H+ [extracellular space] + Hexanoate [extracellular space] → PPi [cytosol] + 2 H+ [cytosol] + AMP [cytosol] + Hexanoyl-CoA [cytosol]
   Genes: NZ_CP042582_1_3287269_3285674

58. fatty-acid-CoA ligase (octanoate transport via vectoral Co-A coupling), EC 6.2.1.3
   ATP [cytosol] + CoA [cytosol] + H+ [extracellular space] + octanoate [extracellular space] → PPi [cytosol] + 2 H+ [cytosol] + AMP [cytosol] + Octanoyl-CoA [cytosol]
   Genes: NZ_CP042582_1_3287269_3285674

59. fatty-acid--CoA ligase (octadecynoate), EC 6.2.1.3
   ATP + CoA + octadecynoate → PPi + AMP + Octadecynoyl-CoA  (cytosol)
   Genes: NZ_CP042582_1_3287269_3285674

60. acyl-coenzyme A ligase, EC 6.2.1.3
   ATP + CoA + ocdca → PPi + H+ + AMP + strcoa  (cytosol)
   Genes: NZ_CP042582_1_3287269_3285674

61. acyl-coenzyme A ligase, EC 6.2.1.3
   ATP + CoA + ddca → PPi + H+ + AMP + Lauroyl-CoA  (cytosol)
   Genes: NZ_CP042582_1_3287269_3285674

62. fatty-acid--CoA ligase (decanoate), peroxisomal, EC 6.2.1.3
   ATP + CoA + Decanoate → PPi + H+ + AMP + Decanoyl-CoA  (cytosol)
   Genes: NZ_CP042582_1_3287269_3285674

63. 1-octanal dehydrogenase (NAD+), EC 1.2.1.3, 1.1.1.70
   H2O + NAD + octanal ⇌ 2 H+ + NADH + octanoate  (cytosol)
   Genes: NZ_CP042582_1_1089426_1090826 or NZ_CP042582_1_1453657_1452206 or NZ_CP042582_1_1991488_1992942 or NZ_CP042582_1_2425901_2427379 or NZ_CP042582_1_2951513_2950020 or NZ_CP042582_1_2965602_2967047 or NZ_CP042582_1_3060313_3058838 or NZ_CP042582_1_3361467_3360052 or NZ_CP042582_1_4032050_4030602 or NZ_CP042582_1_4076537_4075089 or NZ_CP042582_1_5062143_5063585 or NZ_CP042582_1_5118402_5119871 or NZ_CP042582_1_5355824_5357293 or NZ_CP042582_1_714560_713142 or NZ_CP042582_1_716219_714801 or NZ_CP042582_1_722218_720725 or NZ_CP042582_1_957143_958567

64. octanoyl-CoA ligase, EC 6.2.1.3
   ATP + CoA + octanoate → PPi + H+ + AMP + Octanoyl-CoA  (cytosol)
   Genes: NZ_CP042582_1_3287269_3285674

65. fatty aldehyde dehydrogenase, EC 1.2.1.3, 1.1.1.70
   H2O + NAD + 1-Octanal ⇌ 2 H+ + NADH + octanoate  (cytosol)
   Genes: NZ_CP042582_1_1089426_1090826 or NZ_CP042582_1_1453657_1452206 or NZ_CP042582_1_1991488_1992942 or NZ_CP042582_1_2425901_2427379 or NZ_CP042582_1_2951513_2950020 or NZ_CP042582_1_2965602_2967047 or NZ_CP042582_1_3060313_3058838 or NZ_CP042582_1_3361467_3360052 or NZ_CP042582_1_4032050_4030602 or NZ_CP042582_1_4076537_4075089 or NZ_CP042582_1_5062143_5063585 or NZ_CP042582_1_5118402_5119871 or NZ_CP042582_1_5355824_5357293 or NZ_CP042582_1_714560_713142 or NZ_CP042582_1_716219_714801 or NZ_CP042582_1_722218_720725 or NZ_CP042582_1_957143_958567

66. fatty-acid--CoA ligase (Iso-C16:1), EC 6.2.1.3
   ATP + CoA + Fatty acid (Iso-C16:1) ⇌ PPi + H+ + AMP + Iso-C16:1 CoA  (cytosol)
   Genes: NZ_CP042582_1_3287269_3285674

67. fatty-acid--CoA ligase (anteiso-C17:1), EC 6.2.1.3
   ATP + CoA + Fatty acid (Anteiso-C17:1) ⇌ PPi + H+ + AMP + Anteiso-C17:1 CoA  (cytosol)
   Genes: NZ_CP042582_1_3287269_3285674

68. fatty-acid--CoA ligase (Iso-C17:1), EC 6.2.1.3
   ATP + CoA + Fatty acid (Iso-C17:1) ⇌ PPi + H+ + AMP + Iso-C17:1 CoA  (cytosol)
   Genes: NZ_CP042582_1_3287269_3285674

69. fatty-acid--CoA ligase (Iso-C14:0), EC 6.2.1.3
   ATP + CoA + fa1 → PPi + AMP + Iso-C14:0 CoA  (cytosol)
   Genes: NZ_CP042582_1_3287269_3285674

70. fatty-acid--CoA ligase (anteiso-C15:0), EC 6.2.1.3
   ATP + CoA + fa4 → PPi + AMP + Anteiso-C15:0 CoA  (cytosol)
   Genes: NZ_CP042582_1_3287269_3285674

71. fatty-acid--CoA ligase (Iso-C15:0), EC 6.2.1.3
   ATP + CoA + fa3 → PPi + AMP + Iso-C15:0 CoA  (cytosol)
   Genes: NZ_CP042582_1_3287269_3285674

72. fatty-acid--CoA ligase (Iso-C16:0), EC 6.2.1.3
   ATP + CoA + fa6 → PPi + AMP + Iso-C16:0 CoA  (cytosol)
   Genes: NZ_CP042582_1_3287269_3285674

73. fatty-acid--CoA ligase (Iso-C17:0), EC 6.2.1.3
   ATP + CoA + fa11 → PPi + AMP + Iso-C17:0 CoA  (cytosol)
   Genes: NZ_CP042582_1_3287269_3285674

74. alcophosphamide:NAD+ oxidoreductase, EC 1.1.1.1
   H+ + NADH + Aldophosphamide ⇌ NAD + Alcophosphamide  (cytosol)
   Genes: NZ_CP042582_1_1403109_1404215

75. 2-phenyl-1,3-propanediol monocarbamate:NAD+ oxidoreductase, EC 1.1.1.1
   NAD + 2-Phenyl-1,3-propanediol monocarbamate ⇌ H+ + NADH + 3-Carbamoyl-2-phenylpropionaldehyde  (cytosol)
   Genes: NZ_CP042582_1_1403109_1404215

76. 4-hydroxy-5-phenyltetrahydro-1,3-oxazin-2-one:NAD+ oxidoreductase, EC 1.1.1.1
   NAD + 4-Hydroxy-5-phenyltetrahydro-1,3-oxazin-2-one ⇌ H+ + NADH + 5-Phenyl-1,3-oxazinane-2,4-dione  (cytosol)
   Genes: NZ_CP042582_1_1403109_1404215

77. acyl coa transferase (c18:1(c9)), EC 6.2.1.3
   ATP + CoA + Oleate → PPi + H+ + AMP + cis-octadec-9-enoyl-coa  (cytosol)
   Genes: NZ_CP042582_1_3287269_3285674

78. trans-3-Chloro-2-propene-1-ol:NAD+ oxidoreductase, EC 1.1.1.1
   NAD + trans-3-Chloro-2-propene-1-ol ⇌ H+ + NADH + 3-Chloroallyl aldehyde  (cytosol)
   Genes: NZ_CP042582_1_1403109_1404215

79. cis-3-Chloro-2-propene-1-ol:NAD+ oxidoreductase, EC 1.1.1.1
   NAD + cis-3-Chloro-2-propene-1-ol ⇌ H+ + NADH + cis-3-Chloroallyl aldehyde  (cytosol)
   Genes: NZ_CP042582_1_1403109_1404215

80. 3-Butyn-1-al:NAD+ oxidoreductase, EC 1.2.1.3, 1.1.1.70
   H2O + NAD + 3-Butyn-1-al ⇌ 2 H+ + NADH + 3-Butynoate  (cytosol)
   Genes: NZ_CP042582_1_1089426_1090826 or NZ_CP042582_1_1453657_1452206 or NZ_CP042582_1_1991488_1992942 or NZ_CP042582_1_2425901_2427379 or NZ_CP042582_1_2951513_2950020 or NZ_CP042582_1_2965602_2967047 or NZ_CP042582_1_3060313_3058838 or NZ_CP042582_1_3361467_3360052 or NZ_CP042582_1_4032050_4030602 or NZ_CP042582_1_4076537_4075089 or NZ_CP042582_1_5062143_5063585 or NZ_CP042582_1_5118402_5119871 or NZ_CP042582_1_5355824_5357293 or NZ_CP042582_1_714560_713142 or NZ_CP042582_1_716219_714801 or NZ_CP042582_1_722218_720725 or NZ_CP042582_1_957143_958567

Genes: NZ_CP042582_1_1089426_1090826, NZ_CP042582_1_1453657_1452206, NZ_CP042582_1_1991467_1992936, NZ_CP042582_1_2425901_2427379, NZ_CP042582_1_2951513_2950020, NZ_CP042582_1_2965611_2967056, NZ_CP042582_1_3060313_3058838, NZ_CP042582_1_3361467_3360052, NZ_CP042582_1_4032041_4030596, NZ_CP042582_1_4076537_4075089, NZ_CP042582_1_4664060_4662630, NZ_CP042582_1_5062101_5063570, NZ_CP042582_1_5118402_5119871, NZ_CP042582_1_5321952_5320549, NZ_CP042582_1_5355824_5357293, NZ_CP042582_1_714560_713142, NZ_CP042582_1_716219_714801, NZ_CP042582_1_722173_720722, NZ_CP042582_1_957143_958567, NZ_CP042582_1_1991479_1992948, NZ_CP042582_1_2965782_2967065, NZ_CP042582_1_3361473_3360076, NZ_CP042582_1_4032050_4030602, NZ_CP042582_1_5118414_5119880, NZ_CP042582_1_722167_720719, NZ_CP042582_1_957101_958552, NZ_CP042582_1_1403109_1404215, NZ_CP042582_1_2965602_2967047, NZ_CP042582_1_4538686_4539510, NZ_CP042582_1_4682220_4681402, NZ_CP042582_1_3287269_3285674, NZ_CP042582_1_129505_130629, NZ_CP042582_1_1914783_1915382, NZ_CP042582_1_4184421_4183693, NZ_CP042582_1_1991488_1992942, NZ_CP042582_1_5062143_5063585, NZ_CP042582_1_722218_720725, NZ_CP042582_1_2965629_2967080, NZ_CP042582_1_4032008_4030599, NZ_CP042582_1_4664108_4662582, NZ_CP042582_1_5321901_5320552, NZ_CP042582_1_722155_720719, NZ_CP042582_1_1089414_1090832, NZ_CP042582_1_2425892_2427355, NZ_CP042582_1_4664084_4662636